Organism: Triticum dicoccoides
Source: MapMan bin assignment (PLAZA 5.0)

Genes assigned to this bin (2):
- LOC119287399 (BAHD acyltransferase DCR-like)
- LOC119349043 (BAHD acyltransferase DCR-like)

MapMan bin: Cell wall organisation > cutin and suberin > cutin polyester biosynthesis > cutin synthase (DCR)
Identifier: 21.9.5.3
Parent bin: Cell wall organisation > cutin and suberin > cutin polyester biosynthesis
